NAD(+) biosynthesis in Desulfovibrio legallii

Class: Cofactor biosynthesis. Proteins placed by automatic annotation (unreviewed entries).

Sub-pathway: deamido-NAD(+) from nicotinate D-ribonucleotide
Step 1 of 1: nicotinate-nucleotide adenylyltransferase (EC 2.7.7.18). Genes: nadD (SAMN05192586_1085, A0A1G7M596), nadD (EB812_11330, A0A6H3FBV6)
  nicotinate beta-D-ribonucleotide + ATP + H(+) = deamido-NAD(+) + diphosphate [RHEA:22860]

Sub-pathway: NAD(+) from deamido-NAD(+) (L-Gln route)
Step 1 of 1: NAD(+) synthase (glutamine-hydrolyzing) (EC 6.3.5.1). Genes: nadE (SAMN05192586_11740, A0A1G7PTY9), nadE (EB812_05850, A0A6H3FE69)
  deamido-NAD(+) + L-glutamine + ATP + H2O = L-glutamate + AMP + diphosphate + NAD(+) + H(+) [RHEA:24384]

Sub-pathway: iminoaspartate from L-aspartate (oxidase route)
Step 1 of 1: L-aspartate oxidase (EC 1.4.3.16). Genes: SAMN05192586_10348 (A0A1G7JL40), nadB (EB812_00485, A0A6H3F8C3)
  L-aspartate + O2 = iminosuccinate + H2O2 [RHEA:25876]

Not placed at a step:
Other members. Genes: SAMN05192586_10346 (A0A1G7JKX0), SAMN05192586_10347 (A0A1G7JLY0), nadA (EB812_00490, A0A6H3FC98), nadC (EB812_00495, A0A6H3FE73)
